MapMan bin: Lipid metabolism > fatty acid biosynthesis > acetyl-CoA generation > plastidial acetyl-CoA synthetase
Species: Vanilla planifolia
Database: MapMan bin assignment (PLAZA 5.0)
Identifier: 5.1.2.3
Parent bin: Lipid metabolism > fatty acid biosynthesis > acetyl-CoA generation

Genes assigned to this bin (2):
- HPP92_023104
- HPP92_008234
